Organism: Bombiscardovia coagulans. Proteins placed by automatic annotation (unreviewed entries).

Member: tRNA-guanosine(34) preQ1 transglycosylase (EC 2.4.2.29). Genes: tgt (BOCO_1111, A0A261EQC9)
  7-aminomethyl-7-carbaguanine + guanosine(34) in tRNA = 7-aminomethyl-7-carbaguanosine(34) in tRNA + guanine [RHEA:24104]

Pathway: tRNA-queuosine biosynthesis (trna modification) in Bombiscardovia coagulans.
